Pathway: Oxidative phosphorylation - Moraxella catarrhalis 25239
KEGG pathway mcat00190
Organism: Moraxella catarrhalis 25239 (Prokaryotes > Bacteria > other Gammaproteobacteria > Moraxella)
Genes are placed on KEGG's reference pathway by orthology. The organism may not use every step.
Class: Metabolism > Energy metabolism

## Reactions
* Succinate + Quinone => Fumarate + Hydroquinone. Quinone + Succinate <=> Hydroquinone + Fumarate (R02164, EC 1.3.5.1). Catalysed by succinate dehydrogenase flavoprotein subunit: sdhA (MC25239_00110); succinate dehydrogenase iron-sulfur subunit: sdhB (MC25239_00111); succinate dehydrogenase cytochrome b subunit: sdhC (MC25239_00108); succinate dehydrogenase membrane anchor subunit: sdhD (MC25239_00109).
* Ubiquinone + NADH + H+ => Ubiquinol + NAD+. Ubiquinone + NADH + H+ + 4 H+ <=> Ubiquinol + NAD+ + 4 H+ (R11945, EC 7.1.1.2). Catalysed by NADH-quinone oxidoreductase subunit A: ndhC (MC25239_00680); NADH-quinone oxidoreductase subunit B: nuoB (MC25239_00682); NADH-quinone oxidoreductase subunit E: nuoE (MC25239_00687); NADH-quinone oxidoreductase subunit F: nuoF (MC25239_00688); NADH-quinone oxidoreductase subunit G: nuoG (MC25239_00689); NADH-quinone oxidoreductase subunit H: nuoH (MC25239_00690); NADH-quinone oxidoreductase subunit I: nuoI (MC25239_00691); NADH-quinone oxidoreductase subunit J: nuoJ (MC25239_00692); NADH-quinone oxidoreductase subunit K: nuoK (MC25239_00693); NADH-quinone oxidoreductase subunit M: nuoM (MC25239_00696); NADH-quinone oxidoreductase subunit N: nuoN (MC25239_00697); NADH-quinone oxidoreductase subunit C/D: nuoC (MC25239_00683).

## Other genes on the map
* petA (MC25239_01316): Ubiquinol-cytochrome c reductase iron-sulfur subunit [K00411; EC 7.1.1.8]
* petB (MC25239_01317): Cytochrome b [K00412]
* petC (MC25239_01318): Cytochrome c1 precursor [K00413]
* MC25239_01287: cbb3-type cytochrome c oxidase subunit I [K00404; EC 7.1.1.9]
* MC25239_01286: cbb3-type cytochrome c oxidase subunit II [K00405]
* MC25239_01285: Cbb3-type cytochrome oxidase, subunit 3 [K00407]
* ccoP2 (MC25239_01284): Cytochrome c oxidase subunit III [K00406]
* cydA (MC25239_00556): Cytochrome d ubiquinol oxidase subunit 1 [K00425; EC 7.1.1.7]
* cydB (MC25239_00557): Cytochrome d ubiquinol oxidase subunit 2 [K00426; EC 7.1.1.7]
* MC25239_00558: putative outer membrane lipoprotein [K00424; EC 7.1.1.7]
* atpA (MC25239_00398): ATP synthase subunit alpha [K02111; EC 7.1.2.2, 7.2.2.1]
* atpD (MC25239_00401): ATP synthase subunit beta [K02112; EC 7.1.2.2, 7.2.2.1]
* atpG (MC25239_00399): F-ATPase gamma subunit [K02115]
* atpH (MC25239_00397): F-type ATPase subunit delta [K02113]
* atpC (MC25239_00402): F-ATPase epsilon subunit [K02114]
* atpB (MC25239_00394): F-ATPase subunit 6 [K02108]
* atpF (MC25239_00396): F-type ATPase subunit b [K02109]
* atpE (MC25239_00395): Lipid-binding protein [K02110]
* ppa (MC25239_01128): Inorganic pyrophosphatase [K01507; EC 3.6.1.1]
* ppk (MC25239_01131): Polyphosphate kinase [K00937; EC 2.7.4.1]
* MC25239_00935: polyphosphate kinase 2 [K22468; EC 2.7.4.34]

## Modules complete in this genome
* Cytochrome c oxidase, cbb3-type (M00156)
* Cytochrome bd ubiquinol oxidase (M00153)
* Succinate dehydrogenase, prokaryotes (M00149)
* Cytochrome bc1 complex respiratory unit (M00151)
* F-type ATPase, prokaryotes and chloroplasts (M00157)
